Organism: Quercus lobata
Source: MapMan bin assignment (PLAZA 5.0)

Genes assigned to this bin (2):
- LOC115986470 (uncharacterized LOC115986470)
- QL12p009065

MapMan bin: Cell cycle organisation > mitosis and meiosis > sister chromatid separation > cohesin loading > adherin-recruiting kinase (CDC7)
Identifier: 13.3.4.2.2
Parent bin: Cell cycle organisation > mitosis and meiosis > sister chromatid separation > cohesin loading
